Teichoic acid biosynthesis - Sphingomonas xanthus
KEGG pathway sxa00552
Organism: Sphingomonas xanthus (Prokaryotes > Bacteria > Alphaproteobacteria > Sphingomonas)
Projected from a reference pathway through KEGG orthologs, so not all of it need apply to this organism.
Class: Metabolism > Glycan biosynthesis and metabolism

Reactions:
- di-trans,poly-cis-Undecaprenyl diphosphate => di-trans,poly-cis-Undecaprenyl phosphate. di-trans,poly-cis-Undecaprenyl diphosphate + H2O <=> di-trans,poly-cis-Undecaprenyl phosphate + Orthophosphate (R05627, EC 3.6.1.27). Catalysed by undecaprenyl-diphosphatase: FMM02_04205.
